Taurine and hypotaurine metabolism - Sulfitobacter alexandrii
KEGG pathway suam00430
Organism: Sulfitobacter alexandrii (Prokaryotes > Bacteria > Alphaproteobacteria > Sulfitobacter)
Projected from a reference pathway through KEGG orthologs, so not all of it need apply to this organism.
Class: Metabolism > Metabolism of other amino acids

Reactions
- Acetyl-CoA <=> Acetyl phosphate. Acetyl-CoA + Orthophosphate <=> CoA + Acetyl phosphate (R00230, EC 2.3.1.8). Catalysed by phosphate acetyltransferase: BOO69_01250.
- Sulfoacetaldehyde => Acetyl phosphate + Sulfite. Sulfoacetaldehyde + Orthophosphate <=> Acetyl phosphate + Sulfite (R05651, EC 2.3.3.15). Catalysed by sulfoacetaldehyde acetyltransferase: BOO69_01255.
- Sulfoacetate => Sulfoacetyl-CoA. Sulfoacetate + CoA + ATP <=> Sulfoacetyl-CoA + AMP + Diphosphate (R13030, EC 6.2.1.-). Catalysed by sulfoacetate-CoA ligase: BOO69_18700.
- Sulfoacetyl-CoA => Sulfoacetaldehyde. Sulfoacetaldehyde + CoA + NADP+ <=> Sulfoacetyl-CoA + NADPH + H+ (R09557, EC 1.2.1.81). Catalysed by sulfoacetaldehyde dehydrogenase: BOO69_18705.
- Taurine => 5-L-Glutamyl-taurine. (5-L-Glutamyl)-peptide + Taurine <=> Peptide + 5-L-Glutamyl-taurine (R01687, EC 2.3.2.2). Catalysed by gamma-glutamyltranspeptidase / glutathione hydrolase: BOO69_14050, BOO69_16605, BOO69_19025, BOO69_20525.
- Taurine + Pyruvate <=> Sulfoacetaldehyde + L-Alanine (R05652, EC 2.6.1.77). Catalysed by taurine-pyruvate aminotransferase: BOO69_01270.
- L-Alanine <=> Pyruvate. L-Alanine + NAD+ + H2O <=> Pyruvate + Ammonia + NADH + H+ (R00396, EC 1.4.1.1). Catalysed by alanine dehydrogenase: BOO69_15820.
